Coenzyme metabolism > phylloquinone biosynthesis > salvage phytyl-diphosphate biosynthesis > phytyl-phosphate kinase (VTE6)
Chlamydomonas reinhardtii, MapMan bin assignment (PLAZA 5.0)

Identifier: 7.14.1.1
Parent bin: Coenzyme metabolism > phylloquinone biosynthesis > salvage phytyl-diphosphate biosynthesis

Genes assigned to this bin (1):
- CHLRE_06g294800v5 (uncharacterized protein)
